DTDP-L-rhamnose biosynthesis in Silvibacterium dinghuense

Class: Carbohydrate biosynthesis. Proteins placed by automatic annotation (unreviewed entries).

Member: dTDP-4-dehydrorhamnose 3,5-epimerase (EC 5.1.3.13). Genes: rfbC (ESZ00_09075, A0A4Q1SJY5)
  dTDP-4-dehydro-6-deoxy-alpha-D-glucose = dTDP-4-dehydro-beta-L-rhamnose [RHEA:16969]
Member: dTDP-4-dehydrorhamnose reductase (EC 1.1.1.133). Genes: rfbD (ESZ00_09080, A0A4V1NW29)
  dTDP-beta-L-rhamnose + NADP(+) = dTDP-4-dehydro-beta-L-rhamnose + NADPH + H(+) [RHEA:21796]
